Organism: Populus trichocarpa
Source: MapMan bin assignment (PLAZA 5.0)

Genes assigned to this bin (1):
- LOC7494452 (frataxin, mitochondrial)

MapMan bin: Coenzyme metabolism > iron-sulfur cluster assembly machinery > mitochondrial ISC system > assembly phase > frataxin
Identifier: 7.11.2.1.3
Parent bin: Coenzyme metabolism > iron-sulfur cluster assembly machinery > mitochondrial ISC system > assembly phase
